Organism: Nocardioides euryhalodurans. Proteins placed by automatic annotation (unreviewed entries).

Member: aconitate hydratase (EC 4.2.1.3). Genes: acnA (EXE57_00865, A0A4P7GH48)
  citrate = D-threo-isocitrate [RHEA:10336]
Member: 3-isopropylmalate dehydratase (EC 4.2.1.33). Genes: leuC (EXE57_18400, A0A4V1BEB4)
  (2R,3S)-3-isopropylmalate = (2S)-2-isopropylmalate [RHEA:32287]

Pathway: propanoate degradation (organic acid metabolism) in Nocardioides euryhalodurans.
